Entner-Doudoroff pathway in Tardiphaga robiniae 581

Genome GCF_014189415.1 (Alphaproteobacteria); 1 of 1 orthologous groups present.

- Eda, 2-keto-3-deoxy-6-phosphogluconate aldolase (COG0800; EC 4.1.2.14): HB776_RS05340 (WP_184515808.1, 220 aa), HB776_RS24460 (WP_184512550.1, 211 aa)
